A KEGG organism pathway
Organism: Brenneria nigrifluens (Prokaryotes > Bacteria > Enterobacteria > Brenneria)
Projected from a reference pathway through KEGG orthologs, so not all of it need apply to this organism.

[Reaction sequence 1]
(1) L-Glutamate => L-Glutamyl-tRNA(Glu). tRNA(Glu) + L-Glutamate + ATP <=> L-Glutamyl-tRNA(Glu) + Diphosphate + AMP (R05578, EC 6.1.1.17). Catalysed by glutamyl-tRNA synthetase: EH206_05635.
(2) L-Glutamyl-tRNA(Glu) => (S)-4-Amino-5-oxopentanoate. L-Glutamyl-tRNA(Glu) + NADPH + H+ <=> (S)-4-Amino-5-oxopentanoate + tRNA(Glu) + NADP+ (R04109, EC 1.2.1.70). Catalysed by glutamyl-tRNA reductase: EH206_10500.
(3) (S)-4-Amino-5-oxopentanoate => 5-Aminolevulinate. 5-Aminolevulinate <=> (S)-4-Amino-5-oxopentanoate (R02272, EC 5.4.3.8). Catalysed by glutamate-1-semialdehyde 2,1-aminomutase: hemL (EH206_05550).
(4) 5-Aminolevulinate => Porphobilinogen. 2 5-Aminolevulinate <=> Porphobilinogen + 2 H2O (R00036, EC 4.2.1.24). Catalysed by porphobilinogen synthase: hemB (EH206_01100).
(5) Porphobilinogen => Hydroxymethylbilane. 4 Porphobilinogen + H2O <=> Hydroxymethylbilane + 4 Ammonia (R00084, EC 2.5.1.61). Catalysed by hydroxymethylbilane synthase: EH206_01445.
(6) Hydroxymethylbilane => Uroporphyrinogen III. Hydroxymethylbilane <=> Uroporphyrinogen III + H2O (R03165, EC 4.2.1.75). Catalysed by uroporphyrinogen-III synthase: EH206_01440.
(7) Uroporphyrinogen III => Coproporphyrinogen III. Uroporphyrinogen III <=> Coproporphyrinogen III + 4 CO2 (R03197, EC 4.1.1.37). Catalysed by uroporphyrinogen decarboxylase: EH206_21135.
(8) Coproporphyrinogen III => Protoporphyrinogen IX. Coproporphyrinogen III + Oxygen <=> Protoporphyrinogen IX + 2 CO2 + 2 H2O (R03220, EC 1.3.3.3). Catalysed by coproporphyrinogen III oxidase: EH206_18110. Alternatively: Coproporphyrinogen III + 2 S-Adenosyl-L-methionine <=> Protoporphyrinogen IX + 2 CO2 + 2 L-Methionine + 2 5'-Deoxyadenosine (R06895, EC 1.3.98.3). Catalysed by oxygen-independent coproporphyrinogen III oxidase: hemN (EH206_22330).
(9) Protoporphyrinogen IX => Protoporphyrin. Protoporphyrinogen IX + 3 Quinone <=> Protoporphyrin + 3 Hydroquinone (R09489, EC 1.3.5.3). Catalysed by menaquinone-dependent protoporphyrinogen oxidase: EH206_01145.
(10) Protoporphyrin => Heme. Protoporphyrin + Fe2+ <=> Heme + 2 H+ (R00310, EC 4.98.1.1). Catalysed by protoporphyrin/coproporphyrin ferrochelatase: EH206_16625.

[Reaction sequence 2]
(1) Cob(II)yrinate a,c diamide => Adenosyl cobyrinate a,c diamide. 2 ATP + 2 Cob(II)yrinate a,c diamide + [Reduced NADPH---hemoprotein reductase] <=> 2 Triphosphate + 2 Adenosyl cobyrinate a,c diamide + [Oxidized NADPH---hemoprotein reductase] (R12184, EC 2.5.1.17). Catalysed by cob(I)alamin adenosyltransferase: cobO (EH206_10835).
(2) Adenosyl cobyrinate a,c diamide => Adenosyl cobyrinate hexaamide. Adenosyl cobyrinate a,c diamide + 4 L-Glutamine + 4 ATP + 4 H2O <=> Adenosyl cobyrinate hexaamide + 4 L-Glutamate + 4 Orthophosphate + 4 ADP (R05225, EC 6.3.5.10). Catalysed by adenosylcobyric acid synthase: EH206_15055.
(3) Adenosyl cobyrinate hexaamide => Adenosyl cobinamide. ATP + Adenosyl cobyrinate hexaamide + (R)-1-Aminopropan-2-ol <=> ADP + Orthophosphate + Adenosyl cobinamide (R07302, EC 6.3.1.10). Catalysed by adenosylcobinamide-phosphate synthase: EH206_15110.
(4) Adenosyl cobinamide => Adenosyl cobinamide phosphate. Adenosyl cobinamide + ATP <=> Adenosyl cobinamide phosphate + ADP (R05221, EC 2.7.1.156). Catalysed by adenosylcobinamide kinase / adenosylcobinamide-phosphate guanylyltransferase: EH206_15040. Alternatively: Adenosyl cobinamide + GTP <=> Adenosyl cobinamide phosphate + GDP (R06558, EC 2.7.1.156). Catalysed by adenosylcobinamide kinase / adenosylcobinamide-phosphate guanylyltransferase: EH206_15040.
  Alternative to steps 3-4: Adenosyl cobyrinate hexaamide => Adenosyl cobinamide phosphate. Adenosyl cobyrinate hexaamide + D-1-Aminopropan-2-ol O-phosphate + ATP <=> Adenosyl cobinamide phosphate + ADP + Orthophosphate (R06529, EC 6.3.1.10). Catalysed by adenosylcobinamide-phosphate synthase: EH206_15110.
(5) Adenosyl cobinamide phosphate => Adenosine-GDP-cobinamide. Adenosyl cobinamide phosphate + GTP <=> Adenosine-GDP-cobinamide + Diphosphate (R05222, EC 2.7.7.62). Catalysed by adenosylcobinamide kinase / adenosylcobinamide-phosphate guanylyltransferase: EH206_15040.
(6) New starting compound: Dimethylbenzimidazole => N1-(5-Phospho-alpha-D-ribosyl)-5,6-dimethylbenzimidazole. Nicotinate D-ribonucleotide + Dimethylbenzimidazole <=> Nicotinate + N1-(5-Phospho-alpha-D-ribosyl)-5,6-dimethylbenzimidazole + H+ (R04148, EC 2.4.2.21). Catalysed by nicotinate-nucleotide--dimethylbenzimidazole phosphoribosyltransferase: cobT (EH206_15025).
(7) N1-(5-Phospho-alpha-D-ribosyl)-5,6-dimethylbenzimidazole => alpha-Ribazole. N1-(5-Phospho-alpha-D-ribosyl)-5,6-dimethylbenzimidazole + H2O <=> alpha-Ribazole + Orthophosphate (R04594, EC 3.1.3.73). Catalysed by alpha-ribazole phosphatase: EH206_15030.
(8) Adenosine-GDP-cobinamide + alpha-Ribazole => Cobamide coenzyme. Cobamide coenzyme + GMP <=> Adenosine-GDP-cobinamide + alpha-Ribazole (R05223, EC 2.7.8.26). Catalysed by adenosylcobinamide-GDP ribazoletransferase: EH206_15035.

[Reaction sequence 3]
(1) L-Glutamyl-tRNA(Glu) => (S)-4-Amino-5-oxopentanoate. Reaction R04109 (EH206_10500), as in step 2 of reaction sequence 1.
(2) (S)-4-Amino-5-oxopentanoate => 5-Aminolevulinate. Reaction R02272 (hemL), as in step 3 of reaction sequence 1.
(3) 5-Aminolevulinate => Porphobilinogen. Reaction R00036 (hemB), as in step 4 of reaction sequence 1.
(4) Porphobilinogen => Hydroxymethylbilane. Reaction R00084 (EH206_01445), as in step 5 of reaction sequence 1.
(5) Hydroxymethylbilane => Uroporphyrinogen III. Reaction R03165 (EH206_01440), as in step 6 of reaction sequence 1.
(6) Uroporphyrinogen III => Precorrin 2. 2 S-Adenosyl-L-methionine + Uroporphyrinogen III <=> 2 S-Adenosyl-L-homocysteine + Precorrin 2 (R03194, EC 2.1.1.107). Catalysed by uroporphyrin-III C-methyltransferase / precorrin-2 dehydrogenase / sirohydrochlorin ferrochelatase: cobA (EH206_02065), cobA (EH206_04410); uroporphyrin-III C-methyltransferase: EH206_01435.
(7) Precorrin 2 => Sirohydrochlorin. Precorrin 2 + NAD+ <=> Sirohydrochlorin + NADH + H+ (R03947, EC 1.3.1.76). Catalysed by uroporphyrin-III C-methyltransferase / precorrin-2 dehydrogenase / sirohydrochlorin ferrochelatase: cobA.
(8) Sirohydrochlorin => Siroheme. Siroheme + 2 H+ <=> Fe2+ + Sirohydrochlorin (R02864, EC 4.99.1.4). Catalysed by uroporphyrin-III C-methyltransferase / precorrin-2 dehydrogenase / sirohydrochlorin ferrochelatase: cobA.

[Reaction sequence 4]
(1) Uroporphyrinogen III => Precorrin 2. Reaction R03194 (cobA, EH206_01435), as in step 6 of reaction sequence 3.
(2) Precorrin 2 => Sirohydrochlorin. Reaction R03947 (cobA), as in step 7 of reaction sequence 3.
(3) Sirohydrochlorin => Cobalt-sirohydrochlorin. Sirohydrochlorin + Cobalt ion <=> Cobalt-sirohydrochlorin + 2 H+ (R05807, EC 4.99.1.3). Catalysed by sirohydrochlorin cobaltochelatase: EH206_15065.
(4) Cobalt-sirohydrochlorin => Cobalt-factor III. Cobalt-sirohydrochlorin + S-Adenosyl-L-methionine <=> Cobalt-factor III + S-Adenosyl-L-homocysteine (R05808, EC 2.1.1.151). Catalysed by precorrin-2/cobalt-factor-2 C20-methyltransferase: EH206_15060.
(5) Cobalt-factor III => Cobalt-precorrin 4. S-Adenosyl-L-methionine + Cobalt-factor III + Reduced acceptor <=> S-Adenosyl-L-homocysteine + Cobalt-precorrin 4 + Acceptor (R11580, EC 2.1.1.272). Catalysed by precorrin-3B C17-methyltransferase / cobalt-factor III methyltransferase: EH206_15075.
(6) Cobalt-precorrin 4 => Cobalt-precorrin 5A. Cobalt-precorrin 4 + S-Adenosyl-L-methionine <=> Cobalt-precorrin 5A + S-Adenosyl-L-homocysteine (R05810, EC 2.1.1.271). Catalysed by precorrin-4/cobalt-precorrin-4 C11-methyltransferase: EH206_15085.
(7) Cobalt-precorrin 5A => Cobalt-precorrin 5B. Cobalt-precorrin 5A + H2O <=> Cobalt-precorrin 5B + Acetaldehyde (R07772, EC 3.7.1.12). Catalysed by cobalt-precorrin 5A hydrolase: cbiG (EH206_15080).
(8) Cobalt-precorrin 5B => Cobalt-precorrin 6. Cobalt-precorrin 5B + S-Adenosyl-L-methionine <=> Cobalt-precorrin 6 + S-Adenosyl-L-homocysteine (R07773, EC 2.1.1.195). Catalysed by cobalt-precorrin-5B (C1)-methyltransferase: EH206_15100.
(9) Cobalt-precorrin 6 => Cobalt-dihydro-precorrin 6. Cobalt-precorrin 6 + NADH + H+ <=> Cobalt-dihydro-precorrin 6 + NAD+ (R05812, EC 1.3.1.106). Catalysed by precorrin-6A/cobalt-precorrin-6A reductase: EH206_15070.
(10) Cobalt-dihydro-precorrin 6 => Cobalt-precorrin 7. Cobalt-dihydro-precorrin 6 + S-Adenosyl-L-methionine <=> Cobalt-precorrin 7 + S-Adenosyl-L-homocysteine + CO2 (R07774, EC 2.1.1.196). Catalysed by cobalt-precorrin-6B (C15)-methyltransferase: EH206_15090.
(11) Cobalt-precorrin 7 => Cobalt-precorrin 8. Cobalt-precorrin 7 + S-Adenosyl-L-methionine <=> Cobalt-precorrin 8 + S-Adenosyl-L-homocysteine (R07775, EC 2.1.1.289). Catalysed by cobalt-precorrin-7 (C5)-methyltransferase: EH206_15095.
(12) Cobalt-precorrin 8 <=> Cobyrinate (R05814, EC 5.4.99.60). Catalysed by precorrin-8X/cobalt-precorrin-8 methylmutase: EH206_15105.
(13) Cobyrinate => Cob(II)yrinate a,c diamide. Cobyrinate + 2 L-Glutamine + 2 ATP + 2 H2O <=> Cob(II)yrinate a,c diamide + 2 L-Glutamate + 2 ADP + 2 Orthophosphate (R05815, EC 6.3.5.11). Catalysed by cobyrinic acid a,c-diamide synthase: EH206_15115.

[Reaction sequence 5 (genes listed for only part of it)]
(1) Uroporphyrinogen III => Precorrin 2. Reaction R03194 (cobA, EH206_01435), as in step 6 of reaction sequence 3.
(2) Precorrin 2 => Precorrin 3A. S-Adenosyl-L-methionine + Precorrin 2 <=> S-Adenosyl-L-homocysteine + Precorrin 3A + H+ (R03948, EC 2.1.1.130). Catalysed by precorrin-2/cobalt-factor-2 C20-methyltransferase: EH206_15060.
(3) Precorrin 3A => Precorrin 3B. Reaction R05217. No gene is listed for this step.
(4) Precorrin 3B => Precorrin 4. S-Adenosyl-L-methionine + Precorrin 3B <=> S-Adenosyl-L-homocysteine + Precorrin 4 (R05180, EC 2.1.1.131). Catalysed by precorrin-3B C17-methyltransferase / cobalt-factor III methyltransferase: EH206_15075.
(5) Precorrin 4 => Precorrin 5. S-Adenosyl-L-methionine + Precorrin 4 <=> S-Adenosyl-L-homocysteine + Precorrin 5 (R05181, EC 2.1.1.133). Catalysed by precorrin-4/cobalt-precorrin-4 C11-methyltransferase: EH206_15085.
(6) Precorrin 5 => Precorrin 6X. Reaction R05219. No gene is listed for this step.
(7) Precorrin 6X => Precorrin 6Y. Precorrin 6Y + NADP+ <=> Precorrin 6X + NADPH + H+ (R05150, EC 1.3.1.54). Catalysed by precorrin-6A/cobalt-precorrin-6A reductase: EH206_15070.
(8) Precorrin 6Y => Precorrin 8X. Reaction R05149. No gene is listed for this step.
(9) Precorrin 8X <=> Hydrogenobyrinate (R05177, EC 5.4.99.61). Catalysed by precorrin-8X/cobalt-precorrin-8 methylmutase: EH206_15105.
(10) Hydrogenobyrinate => Hydrogenobyrinate a,c diamide. Hydrogenobyrinate + 2 L-Glutamine + 2 ATP + 2 H2O <=> Hydrogenobyrinate a,c diamide + 2 Orthophosphate + 2 L-Glutamate + 2 ADP (R05224, EC 6.3.5.9). Catalysed by cobyrinic acid a,c-diamide synthase: EH206_15115.
(11) Hydrogenobyrinate a,c diamide => Cob(II)yrinate a,c diamide. Reaction R05227. No gene is listed for this step.

[Further reactions]
  Coproporphyrin III => Fe-coproporphyrin III. Fe-coproporphyrin III + 2 H+ <=> Coproporphyrin III + Fe2+ (R11329, EC 4.99.1.9). Catalysed by protoporphyrin/coproporphyrin ferrochelatase: EH206_16625.
  Cob(I)yrinate a,c diamide => Adenosyl cobyrinate a,c diamide. Cob(I)yrinate a,c diamide + ATP <=> Adenosyl cobyrinate a,c diamide + Triphosphate (R05220, EC 2.5.1.17). Catalysed by cob(I)alamin adenosyltransferase: cobO.
  Uroporphyrinogen I => Coproporphyrinogen I. Uroporphyrinogen I <=> Coproporphyrinogen I + 4 CO2 (R04972, EC 4.1.1.37). Catalysed by uroporphyrinogen decarboxylase: EH206_21135.
  Fe2+ => Fe3+. Oxygen + 4 Fe2+ + 4 H+ <=> 4 Fe3+ + 2 H2O (R00078, EC 1.16.3.1). Catalysed by bacterioferritin: EH206_02215.
  Heme => Heme O. Heme + H2O + trans,trans-Farnesyl diphosphate <=> Heme O + Diphosphate (R07411, EC 2.5.1.141). Catalysed by heme o synthase: EH206_16860.
  Cob(I)alamin => Cobamide coenzyme. ATP + Cob(I)alamin <=> Triphosphate + Cobamide coenzyme (R01492, EC 2.5.1.17). Catalysed by cob(I)alamin adenosyltransferase: cobO.
  L-Threonine => L-Threonine O-3-phosphate. L-Threonine + ATP <=> L-Threonine O-3-phosphate + ADP (R06531, EC 2.7.1.177). Catalysed by L-threonine kinase: EH206_15130.
  L-Threonine O-3-phosphate => D-1-Aminopropan-2-ol O-phosphate. L-Threonine O-3-phosphate <=> D-1-Aminopropan-2-ol O-phosphate + CO2 (R06530, EC 4.1.1.81). Catalysed by threonine-phosphate decarboxylase: EH206_15125.
  Cobinamide => Adenosyl cobinamide. ATP + Cobinamide <=> Triphosphate + Adenosyl cobinamide (R07268, EC 2.5.1.17). Catalysed by cob(I)alamin adenosyltransferase: cobO.

[Compounds on the reference map, across all species]
L-Glutamate; Heme; Glycine; L-Threonine; Cobamide coenzyme; 5-Aminolevulinate; Bilirubin; Biliverdin; Cytochrome c; Cob(II)alamin; Siroheme; Cob(I)alamin; Porphobilinogen; Aquacob(III)alamin; Hydroxymethylbilane; Uroporphyrinogen III; Protoporphyrinogen IX; Hemoglobin; Chlorophyllide; Protoporphyrin; Precorrin 2; Uroporphyrin III; 4,5-Dioxopentanoate; Cyanocobalamin; Protochlorophyllide; L-Glutamyl-tRNA(Glu); Transferrin[Fe(II)]2; Dimethylbenzimidazole; Transferrin[Fe(III)]2; (R)-1-Aminopropan-2-ol; Coproporphyrinogen III; Aminoimidazole ribotide; Magnesium protoporphyrin; (S)-4-Amino-5-oxopentanoate; D-1-Aminopropan-2-ol O-phosphate; Magnesium protoporphyrin monomethyl ester; N1-(5-Phospho-alpha-D-ribosyl)-5,6-dimethylbenzimidazole; Chlorophyll a; Chlorophyll b; Uroporphyrinogen I; Uroporphyrin I; Coproporphyrinogen I; Coproporphyrin I; Coproporphyrin III; Precorrin 3A; Cobyrinate; Cobinamide; alpha-Ribazole; Coenzyme F430; Sirohydrochlorin; Apoferritin; Apotransferrin; Oxyhemoglobin; Myoglobin; Cytochrome a; Catalase; Peroxidase; (3Z)-Phycocyanobilin; Bilirubin beta-diglucuronide; L-Urobilinogen; I-Urobilinogen; D-Urobilinogen; L-Urobilin; Urobilin; D-Urobilin; Pheophytin a; Bacteriopheophytin; (3Z)-Phycoerythrobilin; (3Z)-Phytochromobilin; Precorrin 6Y; Precorrin 6X; Hydrogenobyrinate; Precorrin 3B; Precorrin 4; Precorrin 8X; Precorrin 5; Hydrogenobyrinate a,c diamide; Cob(II)yrinate a,c diamide; Cob(I)yrinate a,c diamide; Adenosyl cobyrinate a,c diamide; Adenosyl cobyrinate hexaamide; Adenosyl cobinamide; Adenosyl cobinamide phosphate; Adenosine-GDP-cobinamide; Bacteriochlorophyll a; Bacteriochlorophyll b; Cobalt-sirohydrochlorin; Cobalt-precorrin 4; Cobalt-precorrin 6; Cobalt-dihydro-precorrin 6; Cobalt-precorrin 8; 15,16-Dihydrobiliverdin; 13(1)-Hydroxy-magnesium-protoporphyrin IX 13-monomethyl ester; 13(1)-Oxo-magnesium-protoporphyrin IX 13-monomethyl ester; Divinylprotochlorophyllide; Divinyl chlorophyllide a; Divinylchlorophyll a; Zn-Bacteriochlorophyll a; L-Threonine O-3-phosphate; Fe2+; Fe3+; Heme A; Heme O; Cobalt-precorrin 5A; Cobalt-precorrin 5B; Cobalt-precorrin 7; 7(1)-Hydroxychlorophyllide a; Chlorophyllide b; Cobalt-factor III; Pheophorbide a; Red chlorophyll catabolite; Pyropheophorbide a; Primary fluorescent chlorophyll catabolite; 7(1)-Hydroxychlorophyll a; 3-Vinylbacteriochlorophyllide a; 3-Hydroxyethylbacteriochlorophyllide a; 3-Hydroxyethylchlorophyllide a; Bacteriochlorophyllide a; Bacteriochlorophyllide b; 8-Ethyl-12-methyl-3-vinylbacteriochlorophyllide d; Bacteriochlorophyllide d; Bacteriochlorophyllide c; Bacteriochlorophyll d; Bacteriochlorophyll c; Ferritin; 5-Oxo-delta-bilirubin; Geranylgeranyl bacteriochlorophyllide a; Fe-coproporphyrin III; 8,12-Diethyl-3-vinylbacteriochlorophyllide d; 12-Ethyl-8-propyl-3-vinylbacteriochlorophyllide d; 12-Ethyl-8-isobutyl-3-vinylbacteriochlorophyllide d; 8-Ethyl-12-methylbacteriochlorophyllide d; 8,12-Diethylbacteriochlorophyllide d; 12-Ethyl-8-propylbacteriochlorophyllide d; 12-Ethyl-8-isobutylbacteriochlorophyllide d; Geranylgeranyl bacteriochlorophyllide b; Nickel-sirohydrochlorin; Nickel-sirohydrochlorin a,c-diamide; 15,17(3)-Seco-F430-17(3)-acid; Bacteriochlorophyllide e; Biliverdin-IX-delta; Biliverdin-IX-beta; 5-Hydroxybenzimidazole; 12,18-Didecarboxysiroheme; Dihydro-heme d1; Heme d1; 5-Methoxybenzimidazole; 5-Methoxy-6-methylbenzimidazole

Name of this pathway: Porphyrin metabolism - Brenneria nigrifluens
KEGG pathway bng00860
Class: Metabolism > Metabolism of cofactors and vitamins

Porphyrins are a group of chemical compounds with the backbone ring structure consisting of four linked pyrrole units. Metal complexes of porphyrins, as well as those of corrinoids with the one-carbon shorter ring structure, play important biological roles. They include iron-containing heme, magnesium-containing chlorophyll, nickel-containing coenzyme F430 and cobalt-containing cobamide (such as vitamin B12 coenzyme) as shown in this map.

[Modules complete in this genome]
  Heme biosynthesis, plants and bacteria, glutamate => heme (M00121)
  Cobalamin biosynthesis, cobyrinate a,c-diamide => cobalamin (M00122)
  Siroheme biosynthesis, glutamyl-tRNA => siroheme (M00846)

[Related pathways]
  Purine metabolism; Alanine, aspartate and glutamate metabolism; Glycine, serine and threonine metabolism; Riboflavin metabolism
